One subsystem of AGORA2 Escherichia coli ERR2221112, a genome-scale metabolic model of Escherichia coli ERR2221112, version 2.01: 3 reactions and 1 gene.

1. a-galactosidase (melibiose), EC 3.2.1.22
   H2O + Melibiose → D-Galactose + D-glucose  (cytosol)
   Genes: ERR2221112.contigs.RAST.CDS.1224

2. a-galactosidase (stachyose), EC 3.2.1.22
   H2O + Stachyose ⇌ D-Galactose + Raffinose  (cytosol)
   Genes: ERR2221112.contigs.RAST.CDS.1224

3. Raffinose galactohydrolase, EC 3.2.1.22
   H2O + Raffinose → D-Galactose + Sucrose  (cytosol)
   Genes: ERR2221112.contigs.RAST.CDS.1224

Subsystem: Plant polysaccharide degradation